AGORA2 Ruminococcus champanellensis 18P13: Plant polysaccharide degradation
Organism: Ruminococcus champanellensis 18P13
5 reactions and 1 gene.

1. Cellulose degradation, assumed extracellular (CELLUL_DEGe), EC 3.2.1.21
   Cellulose, chain length 500 glc_D assumed, DOI: 10.1002/anie.200460587 + 499 H2O → 500 D-glucose  (extracellular space)

2. a-galactosidase (melibiose) (GALS3), EC 3.2.1.22
   H2O + Melibiose → D-Galactose + D-glucose  (cytosol)
   Genes: 213810.4.peg.229

3. a-galactosidase (stachyose) (STYSGH), EC 3.2.1.22
   H2O + Stachyose ⇌ D-Galactose + Raffinose  (cytosol)
   Genes: 213810.4.peg.229

4. Raffinose galactohydrolase (RAFGH), EC 3.2.1.22
   H2O + Raffinose → D-Galactose + Sucrose  (cytosol)
   Genes: 213810.4.peg.229

5. Xylan degradation, assumed extracellular (XYLAN_DEGe), EC 3.2.1.8
   527 H2O + Oat spelt xylan → 528 aldehydo-D-xylose  (extracellular space)